Gluconeogenesis in Jeotgalibacillus proteolyticus

Class: Carbohydrate biosynthesis. Proteins placed by automatic annotation (unreviewed entries).

Member: fructose-bisphosphatase (EC 3.1.3.11). Genes: fbp (C4B60_17410, A0A2S5G845)
  beta-D-fructose 1,6-bisphosphate + H2O = beta-D-fructose 6-phosphate + phosphate [RHEA:11064]
Member: glucose-6-phosphate isomerase (EC 5.3.1.9). Genes: pgi (C4B60_10245, A0A2S5GAE0)
  alpha-D-glucose 6-phosphate = beta-D-fructose 6-phosphate [RHEA:11816]
Member: triose-phosphate isomerase (EC 5.3.1.1). Genes: tpiA (C4B60_11260, A0A2S5GB14)
  D-glyceraldehyde 3-phosphate = dihydroxyacetone phosphate [RHEA:18585]
Member: phosphoenolpyruvate carboxykinase (ATP) (EC 4.1.1.49). Genes: pckA (C4B60_06745, A0A2S5GFI7)
  oxaloacetate + ATP = phosphoenolpyruvate + ADP + CO2 [RHEA:18617]
Member: L-serine ammonia-lyase (EC 4.3.1.17). Genes: sdaAB (C4B60_01545, A0A2S5GGP9)
  L-serine = pyruvate + NH4(+) [RHEA:19169]
